Viral life cycle - HIV-1 - Haliaeetus albicilla (white-tailed eagle)
KEGG pathway hald03250
Organism: Haliaeetus albicilla (white-tailed eagle) (Eukaryotes > Animals > Birds > Accipitriformes)
The steps and any description are KEGG's general ones. This genome's genes are matched to them by orthology.
Class: Genetic Information Processing > Information processing in viruses

[Interactions and regulation (reference wiring, genes placed by orthology)]
PPIA binds TNPO3.
TNPO3 binds CPSF6.
CPSF6 binds TNPO3.
TNPO3 binds PPIA.
RAN binds XPO1.
AFF4 binds CDK9, CCNT1/CCNT2, ELL2/ELL and MLLT1.
CDK9 phosphorylates NELFA/NELFB/NELFCD and SUPT4H1.

[Genes]
104312417: C-C chemokine receptor type 5-like [K04180]
CXCR4 (104317924): C-X-C chemokine receptor type 4 [K04189]
CD4 (104322098): T-cell surface glycoprotein CD4-like [K06454]
MAP1A (104319350): LOW QUALITY PROTEIN: microtubule-associated protein 1A-like [K10429]
MAP1B (104316078): microtubule-associated protein 1B isoform X1 [K10429]
BICD2 (104311150): LOW QUALITY PROTEIN: protein bicaudal D homolog 2 [K18739]
BICD1 (104318966): LOW QUALITY PROTEIN: protein bicaudal D homolog 1-like [K18739]
SAMHD1 (104318550): deoxynucleoside triphosphate triphosphohydrolase SAMHD1 [K22544; EC 3.1.5.-]
PSIP1 (104318466): LOW QUALITY PROTEIN: PC4 and SFRS1-interacting protein [K25057]
PIN1 (104325085): peptidyl-prolyl cis-trans isomerase NIMA-interacting 1 [K09578; EC 5.2.1.8]
SMARCB1 (104325762): SWI/SNF-related matrix-associated actin-dependent regulator of chromatin subfamily B member 1 isoform X1 [K11648]
PPIA (104310916): peptidyl-prolyl cis-trans isomerase A [K03767; EC 5.2.1.8]
CPSF6 (104311809): cleavage and polyadenylation specificity factor subunit 6 [K14398]
TNPO3 (104321005): LOW QUALITY PROTEIN: transportin-3 [K15436]
104324967: interferon-induced GTP-binding protein Mx-like [K14754]
RGPD4 (104312800): E3 SUMO-protein ligase RanBP2 isoform X1 [K12172; EC 2.3.2.-]
NUP153 (104311148): nuclear pore complex protein Nup153 isoform X1 [K14296]
CREBBP (104321861): LOW QUALITY PROTEIN: CREB-binding protein-like [K04498; EC 2.3.1.48]
KAT2B (104310962): histone acetyltransferase KAT2B [K06062; EC 2.3.1.48]
CDK9 (104311335): cyclin-dependent kinase 9 [K02211; EC 2.7.11.22, 2.7.11.23]
CCNT1 (104317232): cyclin-T1 [K15188]
CCNT2 (104317491): cyclin-T2 isoform X1 [K15188]
AFF4 (104317352): AF4/FMR2 family member 4 [K15185]
ELL2 (104325638): RNA polymerase II elongation factor ELL2 [K15183]
ELL (104325683): RNA polymerase II elongation factor ELL [K15183]
MLLT1 (104316712): protein ENL [K15187]
NELFA (104317493): negative elongation factor A [K15179]
NELFB (104321328): negative elongation factor B [K15180]
NELFCD (104320739): negative elongation factor C/D [K15181]
SUPT4H1 (104322401): transcription elongation factor SPT4 [K15171]
XPO1 (104310618): exportin-1 [K14290]
RAN (104313127): GTP-binding nuclear protein Ran [K07936]
SERINC3 (104311776): serine incorporator 3 isoform X1 [K25661]
SERINC5 (104323398): serine incorporator 5 [K25655]
TSG101 (104311408): tumor susceptibility gene 101 protein isoform X1 [K12183]
CHMP6 (104316393): charged multivesicular body protein 6 [K12195]
CHMP4B (104318749): charged multivesicular body protein 4b [K12194]
PDCD6IP (104314597): LOW QUALITY PROTEIN: programmed cell death 6-interacting protein [K12200]
VPS4B (104313813): vacuolar protein sorting-associated protein 4B [K12196]
